Pathway: Nicotinate and nicotinamide metabolism - Chlamydotis macqueenii (Macqueen's bustard)
KEGG pathway cmac00760
Organism: Chlamydotis macqueenii (Macqueen's bustard) (Eukaryotes > Animals > Birds > other Neoaves)
The steps and any description are KEGG's general ones. This genome's genes are matched to them by orthology.
Class: Metabolism > Metabolism of cofactors and vitamins

## Reactions
* Nicotinate D-ribonucleotide <=> Deamino-NAD+. ATP + Nicotinate D-ribonucleotide <=> Diphosphate + Deamino-NAD+ (R03005, EC 2.7.7.1, 2.7.7.18). Catalysed by nicotinamide mononucleotide adenylyltransferase: NMNAT2 (104479032), NMNAT3 (104479278), NMNAT1 (104473438).
* Deamino-NAD+ => NAD+. ATP + Deamino-NAD+ + L-Glutamine + H2O <=> AMP + Diphosphate + NAD+ + L-Glutamate (R00257, EC 6.3.5.1). Catalysed by NAD+ synthase (glutamine-hydrolysing): NADSYN1 (104473949).
* Nicotinate D-ribonucleotide => Nicotinate D-ribonucleoside. Nicotinate D-ribonucleotide + H2O <=> Nicotinate D-ribonucleoside + Orthophosphate (R03346, EC 3.1.3.5). Catalysed by 5'-nucleotidase: NT5C1A (104484213), NT5C2 (104485424), NT5M (104482346), NT5C1B (104487331), NT5C (104482919), 104483004; 5'-nucleotidase: NT5E (104479310).
* Nicotinate D-ribonucleoside <=> Nicotinate. Nicotinate D-ribonucleoside + Orthophosphate <=> Nicotinate + alpha-D-Ribose 1-phosphate + H+ (R02295, EC 2.4.2.1). Catalysed by purine-nucleoside phosphorylase: PNP (104475874).
* Nicotinate D-ribonucleoside => Nicotinate D-ribonucleotide. Nicotinate D-ribonucleotide + ADP <=> Nicotinate D-ribonucleoside + ATP (R03347, EC 2.7.1.173). Catalysed by nicotinamide/nicotinate riboside kinase: NMRK1 (104483618), NMRK2 (104478946), 104482208.
* Deamino-NAD+ => Nicotinate D-ribonucleotide. Deamino-NAD+ + H2O <=> AMP + Nicotinate D-ribonucleotide (R03004, EC 3.6.1.22, 3.6.1.9). Catalysed by ectonucleotide pyrophosphatase/phosphodiesterase family member 1/3: ENPP3 (104474352), ENPP1 (104475927); NAD+ diphosphatase: NUDT12 (104472945), NUDT13 (104476219).
* NAD+ => Nicotinamide. NAD+ + H2O <=> Nicotinamide + ADP-ribose (R00102, EC 3.2.2.6). Catalysed by ADP-ribosyl cyclase 1: CD38 (104473039); ADP-ribosyl cyclase 2: BST1 (104475413); NAD(+) hydrolase SARM1: SARM1 (104485328).
* 1-Methylnicotinamide => N1-Methyl-4-pyridone-5-carboxamide. 1-Methylnicotinamide + Oxygen + H2O <=> N1-Methyl-4-pyridone-5-carboxamide + Hydrogen peroxide + H+ (R04085, EC 1.2.3.1). Catalysed by aldehyde oxidase: 104483252, 104483254.
* 1-Methylnicotinamide => N1-Methyl-2-pyridone-5-carboxamide. 1-Methylnicotinamide + Oxygen + H2O <=> N1-Methyl-2-pyridone-5-carboxamide + Hydrogen peroxide + H+ (R08408, EC 1.2.3.1). Catalysed by aldehyde oxidase: 104483252, 104483254.
* NAD+ => Nicotinamide D-ribonucleotide. NAD+ + H2O <=> AMP + Nicotinamide D-ribonucleotide (R00103, EC 3.6.1.22, 3.6.1.9). Catalysed by ectonucleotide pyrophosphatase/phosphodiesterase family member 1/3: ENPP3, ENPP1; NAD+ diphosphatase: NUDT12, NUDT13.
* Nicotinamide D-ribonucleotide <=> NAD+. ATP + Nicotinamide D-ribonucleotide <=> Diphosphate + NAD+ (R00137, EC 2.7.7.1, 2.7.7.18). Catalysed by nicotinamide mononucleotide adenylyltransferase: NMNAT2, NMNAT3, NMNAT1.
* NAD+ => NADP+. ATP + NAD+ <=> ADP + NADP+ (R00104, EC 2.7.1.23). Catalysed by NAD+ kinase: NADK2 (104473714), NADK (104476772).
* NADP+ => Nicotinamide. NADP+ + Nicotinate <=> Nicotinamide + Nicotinic acid adenine dinucleotide phosphate (R00119, EC 2.4.99.20). Catalysed by ADP-ribosyl cyclase 1: CD38; ADP-ribosyl cyclase 2: BST1.
* NAD+ => Nicotinamide. NAD+ + Histone N6-acetyl-L-lysine + H2O <=> Nicotinamide + Histone-L-lysine + O-Acetyl-ADP-ribose + H+ (R10633, EC 2.3.1.286). Catalysed by NAD-dependent protein deacetylase sirtuin 1: SIRT1 (104483233); NAD-dependent protein deacetylase sirtuin 3: SIRT3 (104478032); NAD-dependent protein deacetylase/lipoamidase sirtuin 4: SIRT4 (104475075); NAD-dependent protein deacetylase sirtuin 5: SIRT5 (104474039); NAD-dependent protein deacetylase sirtuin 6: SIRT6 (104479420); NAD-dependent protein deacetylase sirtuin 7: SIRT7 (104478828).
* NAD+ => Nicotinamide. NAD+ + Protein N6-acetyl-L-lysine + H2O <=> Nicotinamide + Protein lysine + O-Acetyl-ADP-ribose + H+ (R10634, EC 2.3.1.286). Catalysed by NAD-dependent protein deacetylase sirtuin 1: SIRT1; NAD-dependent protein deacetylase sirtuin 3: SIRT3; NAD-dependent protein deacetylase/lipoamidase sirtuin 4: SIRT4; NAD-dependent protein deacetylase sirtuin 5: SIRT5; NAD-dependent protein deacetylase sirtuin 6: SIRT6; NAD-dependent protein deacetylase sirtuin 7: SIRT7.
* NAD+ <=> NADP+. NADPH + NAD+ + H+ <=> NADP+ + NADH + H+ (R13176, EC 7.1.1.1). Catalysed by proton-translocating NAD(P)+ transhydrogenase: NNT (104473134).
* Nicotinamide D-ribonucleotide <=> Nicotinamide. Nicotinamide D-ribonucleotide + Diphosphate <=> Nicotinamide + 5-Phospho-alpha-D-ribose 1-diphosphate (R01271, EC 2.4.2.12). Catalysed by nicotinamide phosphoribosyltransferase: NAMPT (104480469).
* Nicotinamide D-ribonucleotide => Nicotinamide-beta-riboside. Nicotinamide D-ribonucleotide + H2O <=> Nicotinamide-beta-riboside + Orthophosphate (R02323, EC 3.1.3.5). Catalysed by 5'-nucleotidase: NT5C1A, NT5C2, NT5M, NT5C1B, NT5C, 104483004; 5'-nucleotidase: NT5E.
* Nicotinamide-beta-riboside <=> Nicotinamide. Nicotinamide-beta-riboside + Orthophosphate <=> Nicotinamide + alpha-D-Ribose 1-phosphate (R02294, EC 2.4.2.1). Catalysed by purine-nucleoside phosphorylase: PNP.
* Nicotinamide-beta-riboside => Nicotinamide D-ribonucleotide. ATP + Nicotinamide-beta-riboside <=> ADP + Nicotinamide D-ribonucleotide (R02324, EC 2.7.1.22). Catalysed by nicotinamide/nicotinate riboside kinase: NMRK1, NMRK2, 104482208.
